Pyridoxine 5'-phosphate biosynthesis in Candidatus Thermokryptus mobilis

Class: Cofactor biosynthesis. Proteins placed by automatic annotation (unreviewed entries).

Sub-pathway: pyridoxine 5'-phosphate from D-erythrose 4-phosphate
Step 5 of 5: pyridoxine 5'-phosphate synthase (EC 2.6.99.2). Genes: pdxJ (JGI1_02037, A0A0S4NDZ1)
  3-amino-2-oxopropyl phosphate + 1-deoxy-D-xylulose 5-phosphate = pyridoxine 5'-phosphate + phosphate + 2 H2O + H(+) [RHEA:15265]
